Organism: Pseudotabrizicola alkalilacus. Proteins placed by automatic annotation (unreviewed entries).

Sub-pathway: phosphatidylglycerol from CDP-diacylglycerol
Step 2 of 2: phosphatidylglycerophosphatase (EC 3.1.3.27). Genes: D1012_06995 (A0A411Z4F8)
  a 1,2-diacyl-sn-glycero-3-phospho-(1'-sn-glycero-3'-phosphate) + H2O = a 1,2-diacyl-sn-glycero-3-phospho-(1'-sn-glycerol) + phosphate [RHEA:33751]

Pathway: phosphatidylglycerol biosynthesis (phospholipid metabolism) in Pseudotabrizicola alkalilacus.
